Roseitalea-porphyridii (paromita98/RECONSTRUCTION-OF-GENOME-SCALE-METABOLIC-MODEL): methylglyoxal degradation III
Organism: Roseitalea porphyridii
26 reactions and 1 gene.

1. Glycerol:NAD+ oxidoreductase (rxn00763_c0), EC 1.1.1.1
   NAD + Glycerol <-> H+ + NADH + D-Glyceraldehyde  (cytosol)
   Genes: NZ_CP036532_1_1157772_1158878

2. Glycerol:NADP+ oxidoreductase (rxn00765_c0), EC 1.1.1.21, 1.1.1.139
   NADP + Glycerol <-> H+ + NADPH + D-Glyceraldehyde  (cytosol)

3. Xylitol:NADP+ oxidoreductase (rxn01043_c0), EC 1.1.1.21, 1.1.1.139
   NADP + Xylitol <-> H+ + NADPH + Xylose  (cytosol)

4. L-Arabitol:NAD+ 1-oxidoreductase (rxn01290_c0), EC 1.1.1.21, 1.1.1.139
   NAD + L-Lyxitol <-> H+ + NADH + L-Arabinose  (cytosol)

5. L-Arabitol:NADP+ 1-oxidoreductase (rxn01291_c0), EC 1.1.1.21, 1.1.1.139
   NADP + L-Lyxitol <-> H+ + NADPH + L-Arabinose  (cytosol)

6. D-Glucitol:NADP+ 1-oxidoreductase (rxn01310_c0), EC 1.1.1.21, 1.1.1.139
   NADP + Sorbitol <-> H+ + D-Glucose + NADPH  (cytosol)

7. Propane-1,2-diol:NAD+ 1-oxidoreductase (rxn01879_c0), EC 1.1.1.21, 1.1.1.139
   NADP + 1,2-Propanediol <-> H+ + NADPH + Lactaldehyde  (cytosol)

8. Lactaldehyde:NAD+ 1-oxidoreductase (rxn01835_c0), EC 1.1.1.21, 1.1.1.139
   NAD + Lactaldehyde <-> H+ + NADH + 2-Oxopropanal  (cytosol)

9. (R)-Lactaldehyde:NAD+ oxidoreductase (rxn01831_c0), EC 1.1.1.78
   NAD + D-Lactaldehyde <-> H+ + NADH + 2-Oxopropanal  (cytosol)

10. Lactaldehyde:NAD+ 1-oxidoreductase (rxn15341_c0), EC 1.1.1.21, 1.1.1.139
   NAD + L-Lactaldehyde <-> H+ + NADH + 2-Oxopropanal  (cytosol)

11. Alditol:NAD+ 1-oxidoreductase (rxn06252_c0), EC 1.1.1.21, 1.1.1.139
   NAD + Alditol <-> H+ + NADH + Aldose  (cytosol)

12. Alditol:NADP+ 1-oxidoreductase (rxn06253_c0), EC 1.1.1.21, 1.1.1.139
   NADP + Alditol <-> H+ + NADPH + Aldose  (cytosol)

13. galactitol:NAD+ 1-oxidoreductase (rxn11551_c0), EC 1.1.1.21, 1.1.1.139
   H+ + NADH + Galactose <-> NAD + Dulcose  (cytosol)

14. galactitol:NADP+ 1-oxidoreductase (rxn11552_c0), EC 1.1.1.21, 1.1.1.139
   H+ + NADPH + Galactose <-> NADP + Dulcose  (cytosol)

15. galactitol:NAD+ 1-oxidoreductase (rxn15122_c0), EC 1.1.1.21, 1.1.1.139
   H+ + NADH + beta D-Galactose <-> NAD + Dulcose  (cytosol)

16. galactitol:NAD+ 1-oxidoreductase (rxn15123_c0), EC 1.1.1.21, 1.1.1.139
   H+ + NADH + alpha-D-Galactose <-> NAD + Dulcose  (cytosol)

17. galactitol:NADP+ 1-oxidoreductase (rxn15126_c0), EC 1.1.1.21, 1.1.1.139
   H+ + NADPH + beta D-Galactose <-> NADP + Dulcose  (cytosol)

18. galactitol:NADP+ 1-oxidoreductase (rxn15127_c0), EC 1.1.1.21, 1.1.1.139
   H+ + NADPH + alpha-D-Galactose <-> NADP + Dulcose  (cytosol)

19. xylitol:NADP+ oxidoreductase (rxn15189_c0), EC 1.1.1.21, 1.1.1.139
   NADP + Xylitol <-> H+ + NADPH + alpha-D-Xylose  (cytosol)

20. xylitol:NADP+ oxidoreductase (rxn15190_c0), EC 1.1.1.21, 1.1.1.139
   NADP + Xylitol <-> H+ + NADPH + beta-D-Xylose  (cytosol)

21. L-Arabitol:NAD+ 1-oxidoreductase (rxn15238_c0), EC 1.1.1.21, 1.1.1.139
   NAD + L-Lyxitol <-> H+ + NADH + beta-L-Arabinose  (cytosol)

22. L-Arabitol:NADP+ 1-oxidoreductase (rxn15240_c0), EC 1.1.1.21, 1.1.1.139
   NADP + L-Lyxitol <-> H+ + NADPH + beta-L-Arabinose  (cytosol)

23. L-Arabitol:NAD+ 1-oxidoreductase (rxn15239_c0), EC 1.1.1.21, 1.1.1.139
   NAD + L-Lyxitol <-> H+ + NADH + alpha-L-Arabinose  (cytosol)

24. L-Arabitol:NADP+ 1-oxidoreductase (rxn15241_c0), EC 1.1.1.21, 1.1.1.139
   NADP + L-Lyxitol <-> H+ + NADPH + alpha-L-Arabinose  (cytosol)

25. Propane-1,2-diol:NAD+ 1-oxidoreductase (rxn15345_c0), EC 1.1.1.21, 1.1.1.139
   NADP + (2S)-propane-1,2-diol <-> H+ + NADPH + L-Lactaldehyde  (cytosol)

26. Propane-1,2-diol:NAD+ 1-oxidoreductase (rxn15346_c0), EC 1.1.1.21, 1.1.1.139
   NADP + (R)-1,2-Propanediol <-> H+ + NADPH + D-Lactaldehyde  (cytosol)